Path2Models BMID000000141879: Atrazine degradation
Organism: Psychrobacter cryohalolentis (strain K5)
5 reactions and 11 genes.
The model assigns no subsystems; reactions are grouped by the KEGG pathway of their KEGG reaction, so a group may be only a fragment of its pathway. Arrows are two-way because the pipeline did not curate directions.

1. Urea amidohydrolase, EC 3.5.1.5
   2 H(+) + urea + H2O <-> CO(2) + 2 NH4(+)  (intracellular)
   Genes: ureA [Pcryo_0880] or PCRYO_RS04555 [Pcryo_0881] or ureC [Pcryo_0882] or ureC [Pcryo_0986] or ureA [Pcryo_0988] or MetaCyc_GHE9_1016_MONOMER or MetaCyc_GHE9_908_MONOMER or MetaCyc_GHE9_909_MONOMER or MetaCyc_GHE9_910_MONOMER or MetaCyc_GHE9_1015_MONOMER or MetaCyc_GHE9_1017_MONOMER

2. 4-(ethylamino)-2-hydroxy-6-(isopropylamino)-1,3,5-triazine ethylaminohydrolase, EC 3.5.99.3
   H2O + 4-amino-6-chloro-1,3,5-triazin-2-ol <-> 2 H(+) + ammelide + Cl(-)  (intracellular)
   Genes: PCRYO_RS09135 [Pcryo_1786]

3. Atrazine chlorohydrolase, EC 3.8.1.8
   H2O + atrazine <-> H(+) + 4-ethylamino-6-isopropylamino-1,3,5-triazin-2-ol + Cl(-)  (intracellular)
   Genes: MetaCyc_GHE9_1825_MONOMER

4. 4-(Ethylamino)-2-hydroxy-6-(isopropylamino)-1,3,5-triazine ethylaminohydrolase, EC 3.5.99.3
   H(+) + 4-ethylamino-6-isopropylamino-1,3,5-triazin-2-ol + H2O <-> N-isopropylammelide + ethylamine  (intracellular)
   Genes: PCRYO_RS09135 [Pcryo_1786] or MetaCyc_GHE9_1825_MONOMER

5. N-Isopropylammelide isopropylaminohydrolase, EC 3.5.99.4
   H(+) + N-isopropylammelide + H2O <-> cyanuric acid + isopropylaminium  (intracellular)